Pde1b
Organism: Mus musculus (translated from human by orthology)
Identifier: Q01065
Protein name: Dual specificity calcium/calmodulin-dependent 3',5'-cyclic nucleotide phosphodiesterase 1B

Regulation collected from pathway and interaction resources:
1. Calm1 (Calmodulin-1) activates Pde1b [CA1, CellTalkDB, Cui2007, Fantom5, Guide2Pharma, Wang, iTALK, scConnect; PMID 3021730, 32196115]
2. Signalling regulators without a cited paper, each activates Pde1b: Calm4, Calm5, Calml3 [Wang]